Thymidylate biosynthesis in Sporomusa termitida DSM 4440

Genome GCF_007641255.1 (Negativicutes); 4 of 7 orthologous groups present.

- NrdD, Anaerobic ribonucleoside-triphosphate reductase (COG1328; EC 1.1.98.6): SPTER_RS08520 (WP_144350017.1, 670 aa)
- Dut, dUTP pyrophosphatase (dUTPase) (COG0756; EC 3.6.1.23): SPTER_RS09275 (WP_144350148.1, 146 aa)
- ThyX, Thymidylate synthase, FAD-dependent (COG1351; EC 2.1.1.148): SPTER_RS00130 (WP_144348506.1, 226 aa)
- Tmk, Thymidylate kinase (COG0125; EC 2.7.4.9): SPTER_RS23245 (WP_144352564.1, 225 aa)
Not found in this genome: Dcd (COG0717), Dut2 (COG4508), ThyA (COG0207)
